Lipid IV(A) biosynthesis in Campylobacter lari RM2100

Class: Glycolipid biosynthesis. Proteins placed by automatic annotation (unreviewed entries).

Sub-pathway: lipid IV(A) from (3R)-3-hydroxytetradecanoyl-[acyl-carrier-protein] and UDP-N-acetyl-alpha-D-glucosamine
Step 1 of 6: acyl-[acyl-carrier-protein]--UDP-N-acetylglucosamine O-acyltransferase (EC 2.3.1.129). Genes: lpxA (Cla_1398, B9KDS5)
  a (3R)-hydroxyacyl-[ACP] + UDP-N-acetyl-alpha-D-glucosamine = a UDP-3-O-[(3R)-3-hydroxyacyl]-N-acetyl-alpha-D-glucosamine + holo-[ACP] [RHEA:67812]
Step 6 of 6: tetraacyldisaccharide 4'-kinase (EC 2.7.1.130). Genes: lpxK (Cla_0901, B9KCD7)
  a lipid A disaccharide + ATP = a lipid IVA + ADP + H(+) [RHEA:67840]
